Organism: Homo sapiens

Components:
- NLGN4X (Neuroligin-4, X-linked, UniProt Q8N0W4)
- NLGN1 (Neuroligin-1, UniProt Q8N2Q7)
- NLGN4Y (Neuroligin-4, Y-linked, UniProt Q8NFZ3)
- NLGN3 (Neuroligin-3, UniProt Q9NZ94)

hu.MAP: huMAP3_03089.1
Evidence: machine learning method evidence used in automatic assertion (ECO:0008004)

Complex: Predicted complex NLGN1-NLGN3-NLGN4X-NLGN4Y
Complex Portal accession: CPX-13016